Organism: Oryza glumaepatula

Inferred computationally, by protein orthology, from the curated rice pathway; names of forms and residue numbers follow that pathway's proteins.

Steps:

Step 1. Lysine decarboxylase
Equation: L-Lys → CO2 + cadaverine
Takes place in: cytosol
Catalyst: OGLUM04G17560, lysine decarboxylase activity (EC 4.1.1.18)
Where:
  L-Lys = L-lysinium(1+)

Members (1): OGLUM04G17560

Pathway: Lysine degradation I
Plant Reactome R-OGU-1119446; GO: L-lysine catabolic process (GO:0019477)

Parent pathway: Amino acid catabolism